L-methionine degradation I (to L-homocysteine)

Organism: Tarenaya hassleriana
Source: SpiderflowerCyc enzyme list, placed on PMN pathways by enzyme name (computationally predicted pathway/genome database)

Identifier: METHIONINE-DEG1-PWY
Pathway class: L-methionine Degradation
Evidence in the reference record: computational

Summary (from the reference record of this pathway):
In the degradation pathway shown here, L-methionine is first metabolized toS-adenosyl-L-methionine (SAM), a compound that mediates most biological methylations. In the second reaction, the S-methyl group is transferred to other acceptors in a transmethylation step. The product, S-adenosyl-L-homocysteine, is then hydrolyzed to L-homocysteine and adenosine. L-homocysteine is a branch point. In rats and humans approximately half of the homocysteine formed is remethylated back to methionine via two salvage pathways, one involving methionine synthase (EC 2.1.1.13), and the other involving betaine-homocysteine S-methyltransferase (EC 2.1.1.5) (see methionine salvage II (mammalia)). The remainder of the homocysteine is degraded further. The first step is the condensation with serine to form L-cystathionine. cystathionine γ-lyase catalyzes cleavage of the C-γ-S bond of L-cystathionine, yielding L-cysteine, 2-oxobutanoate and ammonia in a transsulfuration reaction (see cysteine biosynthesis/homocysteine degradation) [PMID 3309559, 15539209].

Steps:
1. ATP + L-methionine + H2O => S-adenosyl-L-methionine + phosphate + diphosphate (EC 2.5.1.6; S-ADENMETSYN-RXN)
   enzyme: methionine adenosyltransferase, encoded by LOC104816353, LOC104817440, LOC104825929, LOC104802127, LOC104802614, LOC104826917, LOC104805216, LOC104827655
2. S-adenosyl-L-methionine + a demethylated methyl acceptor => S-adenosyl-L-homocysteine + a methylated methyl acceptor + H+ (EC 2.1.1; RXN-7605)
   no enzyme is linked to this step in the database
3. S-adenosyl-L-homocysteine + H2O => L-homocysteine + adenosine (EC 3.3.1.1; ADENOSYLHOMOCYSTEINASE-RXN)
   enzyme: adenosylhomocysteinase, encoded by LOC104822224, LOC104804797, LOC104808692

Genes (11): LOC104816353, LOC104817440, LOC104825929, LOC104802127, LOC104802614, LOC104826917, LOC104805216, LOC104827655, LOC104822224, LOC104804797, LOC104808692
